A KEGG organism pathway
Organism: Latilactobacillus graminis (Prokaryotes > Bacteria > Bacilli > Latilactobacillus)
Projected from a reference pathway through KEGG orthologs, so not all of it need apply to this organism.

## Reactions
* 1-Hydroxymethylnaphthalene => 1-Naphthaldehyde. 1-Hydroxymethylnaphthalene + NAD+ <=> 1-Naphthaldehyde + NADH + H+ (R06917, EC 1.1.1.1). Catalysed by acetaldehyde dehydrogenase / alcohol dehydrogenase: adhE (LG542_07450).
* (2-Naphthyl)methanol => 2-Naphthaldehyde. (2-Naphthyl)methanol + NAD+ <=> 2-Naphthaldehyde + NADH + H+ (R06927, EC 1.1.1.1). Catalysed by acetaldehyde dehydrogenase / alcohol dehydrogenase: adhE.

This pathway is Naphthalene degradation - Latilactobacillus graminis.
KEGG pathway lgm00626
Class: Metabolism > Xenobiotics biodegradation and metabolism
